Organism: Mus musculus (translated from human by orthology)

Regulation collected from pathway and interaction resources:
- Egr1 (Early growth response protein 1) activates [this gene product] [HPRD, SIGNOR; PMID 10082522, 19106114]
- Ptpn1 (Tyrosine-protein phosphatase non-receptor type 1) inhibits [this gene product] [SIGNOR; PMID 27752061]
- Signalling regulators without a cited paper, each activates [this gene product]: Fastk [PhosphoNetworks, Wang]
- Msx1 (Homeobox protein MSX-1) represses transcription of [this gene product] [ExTRI, NTNU.Curated; PMID 16451220]
- Stat5a (Signal transducer and activator of transcription 5A) induces transcription of [this gene product] [TFactS; PMID 16293640]
- Stat5b (Signal transducer and activator of transcription 5B) induces transcription of [this gene product] [TFactS; PMID 16293640]
- Dephosphorylation at Tyr161 by Ptpn1 [SIGNOR; PMID 27752061]
- Dephosphorylation at Tyr180 by Ptpn1 [SIGNOR; PMID 27752061]
- Binding partners, no direction known: Dvl3 [HPRD, HuRI, IntAct, SPIKE; PMID 16189514, 32296183]; Ipo13 [HuRI, IntAct; PMID 24722188, 32296183]; Maged1 [HuRI, IntAct; PMID 24722188, 32296183]; Neurod1 [HPRD, SPIKE; PMID 9343431, 16189514]; Nr5a1 [HPRD, SPIKE; PMID 10369682, 16189514]; Rbpms [HINT, HPRD, IntAct, SPIKE; PMID 25910212, 16189514, 24722188, 25416956, 29892012, 31515488, 16713569]; Rhox6 [HPRD, SPIKE; PMID 16189514]; Rhox9 [HPRD, SPIKE; PMID 16189514]; Spag8 [HuRI, IntAct; PMID 24722188, 32296183]; Trim23 [HuRI, IntAct; PMID 24722188, 32296183]

Target: Pitx1
Identifier: P70314
Protein name: Pituitary homeobox 1